Organism: Paenibacillus rhizophilus. Proteins placed by automatic annotation (unreviewed entries).

Sub-pathway: formate from pyruvate
Step 1 of 1: formate C-acetyltransferase (EC 2.3.1.54). Genes: pflB (EH198_10905, A0A3N9P793)
  formate + acetyl-CoA = pyruvate + CoA [RHEA:11844]

Pathway: pyruvate fermentation (fermentation) in Paenibacillus rhizophilus.
